Nitrogen metabolism in Oleispira sp.
Subsystem of Oleispira_sp__MAG_04__testmultiplegenomes_RAST_fbamodel_SEED_model (TheMEMOLab/SalmonMicrobialGenomeAtlas_SMGA), a genome-scale metabolic model of Oleispira sp.. It holds 5 reactions and 6 genes.
The model file names no subsystems; reactions are grouped by the subsystem or pathway that their identifiers have in BiGG, VMH, KEGG or MetaCyc, so a group may be only a fragment of its pathway.

1. ammonium-hydroxide:NADP+ oxidoreductase, EC 1.6.6.-, 1.7.1.15, 1.7.1.4
   3 NADH + 5 H+ + Nitrite → 2 H2O + 3 NAD + NH3  (cytosol_0)
   Genes: (Oleispira_sp._MAG_04__testmultiplegenomes.RAST.CDS.3296 or Oleispira_sp._MAG_04__testmultiplegenomes.RAST.CDS.3517) and Oleispira_sp._MAG_04__testmultiplegenomes.RAST.CDS.3518 and Oleispira_sp._MAG_04__testmultiplegenomes.RAST.CDS.3295

2. carbonate hydro lyase carbon dioxide forming, EC 4.2.1.1
   H+ + H2CO3 ⇌ H2O + CO2  (cytosol_0)
   Genes: Oleispira_sp._MAG_04__testmultiplegenomes.RAST.CDS.2612

3. Nitrite reductase NADPH, EC 1.7.1.4
   3 NADPH + 5 H+ + Nitrite → 2 H2O + 3 NADP + NH3  (cytosol_0)
   Genes: Oleispira_sp._MAG_04__testmultiplegenomes.RAST.CDS.3295 or (Oleispira_sp._MAG_04__testmultiplegenomes.RAST.CDS.3517 or Oleispira_sp._MAG_04__testmultiplegenomes.RAST.CDS.3296)

4. Cyanate C-N-lyase, EC 4.2.1.104
   H+ + H2CO3 + Cyanate ⇌ CO2 + Carbamate  (cytosol_0)
   Genes: Oleispira_sp._MAG_04__testmultiplegenomes.RAST.CDS.1315

5. carbamate hydro-lyase, EC 3.5.1.110, 4.2.1.104
   2 H+ + Carbamate → CO2 + NH3  (cytosol_0)
   Genes: unknown gene